A KEGG organism pathway
Organism: Dietzia cinnamea (Prokaryotes > Bacteria > Actinomycetota > Dietzia)
Projected from a reference pathway through KEGG orthologs, so not all of it need apply to this organism.
Only part of this genome's gene assignments is listed here.

## Reactions
Acetyl-CoA <=> Acetyl phosphate. Acetyl-CoA + Orthophosphate <=> CoA + Acetyl phosphate (R00230, EC 2.3.1.8). Catalysed by phosphate acetyltransferase: pta (VYL96_13775).
2-Oxoglutarate + Taurine => L-Glutamate + Sulfoacetaldehyde. Taurine + 2-Oxoglutarate <=> Sulfoacetaldehyde + L-Glutamate (R01684, EC 2.6.1.55). Catalysed by taurine---2-oxoglutarate transaminase: VYL96_02030.
Taurine => 5-L-Glutamyl-taurine. (5-L-Glutamyl)-peptide + Taurine <=> Peptide + 5-L-Glutamyl-taurine (R01687, EC 2.3.2.2). Catalysed by gamma-glutamyltranspeptidase / glutathione hydrolase: ggt (VYL96_15505).

Name of this pathway: Taurine and hypotaurine metabolism - Dietzia cinnamea
KEGG pathway dcd00430
Class: Metabolism > Metabolism of other amino acids

## Modules complete in this genome
Phosphate acetyltransferase-acetate kinase pathway, acetyl-CoA => acetate (M00579)
